Organism: Phytophthora sojae strain P6497. Proteins placed by automatic annotation (unreviewed entries).

Member: trehalose-phosphatase (EC 3.1.3.12). Genes: PHYSODRAFT_314718 (G4ZCL5)
  alpha,alpha-trehalose 6-phosphate + H2O = alpha,alpha-trehalose + phosphate [RHEA:23420]

Pathway: trehalose biosynthesis (glycan biosynthesis) in Phytophthora sojae strain P6497.
